Phosphatidylethanolamine biosynthesis in Epichloe festucae Fl1

Class: Phospholipid metabolism. Proteins placed by automatic annotation (unreviewed entries).

Sub-pathway: phosphatidylethanolamine from CDP-diacylglycerol
Step 2 of 2: phosphatidylserine decarboxylase (EC 4.1.1.65). Genes: PSD2 (C2857_007239, A0A7S9PUE0), PSD1 (C2857_002127, A0A7U3Q1L2)
  a 1,2-diacyl-sn-glycero-3-phospho-L-serine + H(+) = a 1,2-diacyl-sn-glycero-3-phosphoethanolamine + CO2 [RHEA:20828]
